Organism: Rasamsonia emersonii CBS 393.64. Proteins placed by automatic annotation (unreviewed entries).

Sub-pathway: L-threonine from L-aspartate
Step 3 of 5: homoserine dehydrogenase (EC 1.1.1.3). Genes: T310_4665 (A0A0F4YSS6)
  L-homoserine + NADP(+) = L-aspartate 4-semialdehyde + NADPH + H(+) [RHEA:15761]
Step 4 of 5: homoserine kinase (EC 2.7.1.39). Genes: T310_7617 (A0A0F4YJN1)
  L-homoserine + ATP = O-phospho-L-homoserine + ADP + H(+) [RHEA:13985]
Step 5 of 5: threonine synthase (EC 4.2.3.1). Genes: T310_8163 (A0A0F4YJX7)
  O-phospho-L-homoserine + H2O = L-threonine + phosphate [RHEA:10840]

Pathway: L-threonine biosynthesis (amino-acid biosynthesis) in Rasamsonia emersonii CBS 393.64.
